Organism: Danio rerio

Inferred computationally, by protein orthology, from the curated human pathway; names of forms and residue numbers follow that pathway's proteins.

Steps:

Reaction 1: Down Regulation of Emi1 through Phosphorylation of Emi1
Equation: FBXO5 + ATP -> ADP + p-FBXO5 (fbxo5)
Compartment: nucleoplasm
Catalyst: p-T210-PLK1 (plk1), protein serine/threonine kinase activity (EC 2.7.11.-)
Where:
  p-FBXO5 (fbxo5): with phosphorylated residue
  p-T210-PLK1 (plk1): with O-phospho-L-threonine at 210
References, PMID: 15469984, 15148369
Follows, from another pathway: Cytosolic PLK1 translocates to the nucleus

Members (2): fbxo5, plk1

These steps make up the pathway: Mitotic Metaphase/Anaphase Transition
Reactome R-DRE-68881; GO: metaphase/anaphase transition of mitotic cell cycle (GO:0007091)

Parent pathway: Mitotic Metaphase and Anaphase